Pantothenate/CoA biosynthesis in Elusimicrobium minutum Pei191

Genome GCF_000020145.1 (Other_Bacteria); 3 of 13 orthologous groups present.

- PanE, Ketopantoate reductase (COG1893; EC 1.1.1.169): EMIN_RS04510 (WP_012415051.1, 363 aa)
- CoaD, Phosphopantetheine adenylyltransferase (COG0669; EC 2.7.7.3): EMIN_RS00540 (WP_012414287.1, 161 aa)
- CoaE, Dephospho-CoA kinase (COG0237; EC 2.7.1.24): EMIN_RS02575 (WP_012414669.1, 187 aa)
Not found in this genome: PanB (COG0413), PanD (COG0853), GadA (COG0076), PanC (COG0414), aPPS (COG1701), CoaA (COG1072), PanK (COG5146), PoK (COG1829), CoaBC (COG0452), CAB4 (COG1019)
